Organism: Actinomadura meyerae. Proteins placed by automatic annotation (unreviewed entries).

Other members. Genes: SAMN05443665_102798 (A0A239MDF1)

Pathway: xylan degradation (glycan degradation) in Actinomadura meyerae.
